D-alanine biosynthesis in Streptobacillus felis

Class: Amino-acid biosynthesis. Proteins placed by automatic annotation (unreviewed entries).

Sub-pathway: D-alanine from L-alanine
Step 1 of 1: alanine racemase (EC 5.1.1.1). Genes: alr (HP397_00245, A0A7Z0PEG7)
  L-alanine = D-alanine [RHEA:20249]
